# Photosynthesis > photorespiration > aminotransferase activities > serine-glyoxylate transaminase

Organism: Oryza sativa ssp. indica
Source: MapMan bin assignment (PLAZA 5.0)

Genes assigned to this bin (1):
- OsR498G0816409800.01

Identifier: 1.3.3.2
Parent bin: Photosynthesis > photorespiration > aminotransferase activities
